C5-Branched dibasic acid metabolism - Neptunomonas concharum
KEGG pathway ncu00660
Organism: Neptunomonas concharum (Prokaryotes > Bacteria > other Gammaproteobacteria > Neptunomonas)
Genes are placed on KEGG's reference pathway by orthology. The organism may not use every step.
Class: Metabolism > Carbohydrate metabolism

Isoleucine biosynthesis, pyruvate => 2-oxobutanoate (module M00535, partly present)
1) Pyruvate => (R)-2-Methylmalate. Reaction R07399. No gene is listed for this step.
2) (R)-2-Methylmalate <=> 2-Methylmaleate. (R)-2-Methylmalate <=> 2-Methylmaleate + H2O (R03896, EC 4.2.1.35). Catalysed by 3-isopropylmalate/(R)-2-methylmalate dehydratase large subunit: leuC (F0U83_09705); 3-isopropylmalate/(R)-2-methylmalate dehydratase small subunit: leuD (F0U83_09700).
3) 2-Methylmaleate <=> D-erythro-3-Methylmalate. 2-Methylmaleate + H2O <=> D-erythro-3-Methylmalate (R03898, EC 4.2.1.35). Catalysed by 3-isopropylmalate/(R)-2-methylmalate dehydratase large subunit: leuC; 3-isopropylmalate/(R)-2-methylmalate dehydratase small subunit: leuD.
4) D-erythro-3-Methylmalate <=> 2-Oxobutanoate. 2-Oxobutanoate + CO2 + NADH + H+ <=> D-erythro-3-Methylmalate + NAD+ (R00994, EC 1.1.1.85). Catalysed by 3-isopropylmalate dehydrogenase: leuB (F0U83_09695).

Further reactions
* Pyruvate => (S)-2-Acetolactate. (S)-2-Acetolactate + CO2 <=> 2 Pyruvate (R00226, EC 2.2.1.6). Catalysed by acetolactate synthase I/II/III large subunit: F0U83_15360; acetolactate synthase I/III small subunit: ilvN (F0U83_15355).
* Itaconate <=> Itaconyl-CoA. ATP + Itaconate + CoA <=> ADP + Orthophosphate + Itaconyl-CoA (R02404, EC 6.2.1.5). Catalysed by succinyl-CoA synthetase alpha subunit: sucD (F0U83_05685); succinyl-CoA synthetase beta subunit: sucC (F0U83_05680).
